A KEGG organism pathway
Organism: Watersipora subatra (red ripple bryozoan) (Eukaryotes > Animals > other Protostomes > Bryozoa)
Projected from a reference pathway through KEGG orthologs, so not all of it need apply to this organism.
Only part of this genome's gene assignments is listed here.

[Genes]
137393147: arsenite/tail-anchored protein-transporting ATPase [K01551; EC 7.3.2.7, 7.3.-.-]
137390994: protein transport protein SEC61 subunit beta [K09481]
137398877: endoplasmic reticulum chaperone BiP [K09490; EC 5.6.1.10]
137386033: protein transport protein SEC61 subunit alpha [K10956]

This pathway is Protein export - Watersipora subatra (red ripple bryozoan).
KEGG pathway wsb03060
Class: Genetic Information Processing > Folding, sorting and degradation
